Clusters of the STRING functional association network
Organism: Jaminaea rosea

Mixed, incl. Acyltransferase family, and UbiE/COQ5 methyltransferase, conserved site: BDZ90DRAFT_88109, BDZ90DRAFT_210984, BDZ90DRAFT_235075, BDZ90DRAFT_53078, BDZ90DRAFT_233499, BDZ90DRAFT_267436
Mixed, incl. Chromosome, centromeric core domain, and SUN domain: BDZ90DRAFT_260658, BDZ90DRAFT_260280, BDZ90DRAFT_232082, BDZ90DRAFT_231252, BDZ90DRAFT_129377, BDZ90DRAFT_133661
Mixed, incl. Photosynthesis, and Regulator of chromosome condensation, RCC1: BDZ90DRAFT_235057, BDZ90DRAFT_128085, BDZ90DRAFT_234546, BDZ90DRAFT_223311, BDZ90DRAFT_275214, BDZ90DRAFT_232628, BDZ90DRAFT_232237, BDZ90DRAFT_231425, BDZ90DRAFT_231202, BDZ90DRAFT_273957, BDZ90DRAFT_229536, BDZ90DRAFT_230080
Regulator of chromosome condensation (RCC1) repeat, and APC-Cdc20 mediated degradation of Nek2A: BDZ90DRAFT_235057, BDZ90DRAFT_128085, BDZ90DRAFT_275214, BDZ90DRAFT_231425, BDZ90DRAFT_273957, BDZ90DRAFT_230080
Mixed, incl. Steroid biosynthetic process, and Isoprenoid biosynthetic process: BDZ90DRAFT_234893, BDZ90DRAFT_276116, BDZ90DRAFT_234468, BDZ90DRAFT_243979, BDZ90DRAFT_280976, BDZ90DRAFT_233648, BDZ90DRAFT_256165, BDZ90DRAFT_261531, BDZ90DRAFT_276357, BDZ90DRAFT_221121, BDZ90DRAFT_280359, BDZ90DRAFT_188755, BDZ90DRAFT_222325, BDZ90DRAFT_41653, BDZ90DRAFT_260981, BDZ90DRAFT_232183, BDZ90DRAFT_231659, BDZ90DRAFT_232109, BDZ90DRAFT_232487, BDZ90DRAFT_162275, BDZ90DRAFT_227038, BDZ90DRAFT_46323, BDZ90DRAFT_231313, BDZ90DRAFT_239353, BDZ90DRAFT_231363, BDZ90DRAFT_231404, AIM41, BDZ90DRAFT_259693, BDZ90DRAFT_231388, BDZ90DRAFT_237760, BDZ90DRAFT_231023, BDZ90DRAFT_139392, BDZ90DRAFT_217653, BDZ90DRAFT_221004, BDZ90DRAFT_216864, BDZ90DRAFT_231001, BDZ90DRAFT_258451, BDZ90DRAFT_251847, BDZ90DRAFT_225992, BDZ90DRAFT_230643, BDZ90DRAFT_207407, BDZ90DRAFT_229110, BDZ90DRAFT_4129, BDZ90DRAFT_258261, BDZ90DRAFT_230217, BDZ90DRAFT_245009, BDZ90DRAFT_257558, BDZ90DRAFT_248013, BDZ90DRAFT_266564, BDZ90DRAFT_229695, BDZ90DRAFT_257920, BDZ90DRAFT_217783, BDZ90DRAFT_217595, BDZ90DRAFT_277501, BDZ90DRAFT_230684, BDZ90DRAFT_229672, BDZ90DRAFT_229981, BDZ90DRAFT_248671
Steroid biosynthetic process, and Isoprenoid biosynthetic process: BDZ90DRAFT_234893, BDZ90DRAFT_276116, BDZ90DRAFT_234468, BDZ90DRAFT_243979, BDZ90DRAFT_280976, BDZ90DRAFT_256165, BDZ90DRAFT_261531, BDZ90DRAFT_276357, BDZ90DRAFT_221121, BDZ90DRAFT_222325, BDZ90DRAFT_41653, BDZ90DRAFT_260981, BDZ90DRAFT_232183, BDZ90DRAFT_231659, BDZ90DRAFT_232109, BDZ90DRAFT_232487, BDZ90DRAFT_162275, BDZ90DRAFT_227038, BDZ90DRAFT_46323, BDZ90DRAFT_231313, BDZ90DRAFT_239353, BDZ90DRAFT_231363, BDZ90DRAFT_231404, AIM41, BDZ90DRAFT_259693, BDZ90DRAFT_231388, BDZ90DRAFT_237760, BDZ90DRAFT_231023, BDZ90DRAFT_139392, BDZ90DRAFT_221004, BDZ90DRAFT_216864, BDZ90DRAFT_231001, BDZ90DRAFT_258451, BDZ90DRAFT_251847, BDZ90DRAFT_225992, BDZ90DRAFT_230643, BDZ90DRAFT_207407, BDZ90DRAFT_258261, BDZ90DRAFT_230217, BDZ90DRAFT_245009, BDZ90DRAFT_248013, BDZ90DRAFT_266564, BDZ90DRAFT_229695, BDZ90DRAFT_257920, BDZ90DRAFT_217783, BDZ90DRAFT_217595, BDZ90DRAFT_230684, BDZ90DRAFT_229672, BDZ90DRAFT_229981, BDZ90DRAFT_248671
Steroid biosynthetic process, and Isoprenoid biosynthetic process: BDZ90DRAFT_234893, BDZ90DRAFT_234468, BDZ90DRAFT_243979, BDZ90DRAFT_280976, BDZ90DRAFT_256165, BDZ90DRAFT_261531, BDZ90DRAFT_276357, BDZ90DRAFT_221121, BDZ90DRAFT_222325, BDZ90DRAFT_41653, BDZ90DRAFT_260981, BDZ90DRAFT_231659, BDZ90DRAFT_232109, BDZ90DRAFT_232487, BDZ90DRAFT_162275, BDZ90DRAFT_227038, BDZ90DRAFT_46323, BDZ90DRAFT_231313, BDZ90DRAFT_239353, BDZ90DRAFT_231363, AIM41, BDZ90DRAFT_231388, BDZ90DRAFT_237760, BDZ90DRAFT_231023, BDZ90DRAFT_221004, BDZ90DRAFT_216864, BDZ90DRAFT_231001, BDZ90DRAFT_258451, BDZ90DRAFT_251847, BDZ90DRAFT_225992, BDZ90DRAFT_230643, BDZ90DRAFT_207407, BDZ90DRAFT_258261, BDZ90DRAFT_230217, BDZ90DRAFT_245009, BDZ90DRAFT_248013, BDZ90DRAFT_229695, BDZ90DRAFT_257920, BDZ90DRAFT_217783, BDZ90DRAFT_217595, BDZ90DRAFT_230684, BDZ90DRAFT_229672, BDZ90DRAFT_229981, BDZ90DRAFT_248671
Steroid biosynthetic process, and Methyltransferase domain 25: BDZ90DRAFT_234893, BDZ90DRAFT_234468, BDZ90DRAFT_243979, BDZ90DRAFT_280976, BDZ90DRAFT_256165, BDZ90DRAFT_261531, BDZ90DRAFT_276357, BDZ90DRAFT_221121, BDZ90DRAFT_260981, BDZ90DRAFT_231659, BDZ90DRAFT_232487, BDZ90DRAFT_162275, BDZ90DRAFT_231313, BDZ90DRAFT_239353, BDZ90DRAFT_231388, BDZ90DRAFT_237760, BDZ90DRAFT_221004, BDZ90DRAFT_216864, BDZ90DRAFT_231001, BDZ90DRAFT_225992, BDZ90DRAFT_230643, BDZ90DRAFT_207407, BDZ90DRAFT_230217, BDZ90DRAFT_229695, BDZ90DRAFT_257920, BDZ90DRAFT_217595, BDZ90DRAFT_229981, BDZ90DRAFT_248671
Steroid biosynthetic process: BDZ90DRAFT_243979, BDZ90DRAFT_280976, BDZ90DRAFT_256165, BDZ90DRAFT_261531, BDZ90DRAFT_276357, BDZ90DRAFT_221121, BDZ90DRAFT_260981, BDZ90DRAFT_231659, BDZ90DRAFT_232487, BDZ90DRAFT_239353, BDZ90DRAFT_231388, BDZ90DRAFT_237760, BDZ90DRAFT_221004, BDZ90DRAFT_216864, BDZ90DRAFT_231001, BDZ90DRAFT_225992, BDZ90DRAFT_230643, BDZ90DRAFT_207407, BDZ90DRAFT_230217, BDZ90DRAFT_257920, BDZ90DRAFT_217595, BDZ90DRAFT_229981, BDZ90DRAFT_248671
Ergosterol biosynthetic process: BDZ90DRAFT_256165, BDZ90DRAFT_276357, BDZ90DRAFT_221121, BDZ90DRAFT_231659, BDZ90DRAFT_232487, BDZ90DRAFT_239353, BDZ90DRAFT_231388, BDZ90DRAFT_237760, BDZ90DRAFT_221004, BDZ90DRAFT_231001, BDZ90DRAFT_225992, BDZ90DRAFT_230643, BDZ90DRAFT_230217, BDZ90DRAFT_257920, BDZ90DRAFT_217595, BDZ90DRAFT_248671
Ergosterol biosynthetic process: BDZ90DRAFT_239353, BDZ90DRAFT_221004, BDZ90DRAFT_231001, BDZ90DRAFT_225992, BDZ90DRAFT_257920
Ergosterol biosynthetic process: BDZ90DRAFT_256165, BDZ90DRAFT_221121, BDZ90DRAFT_231659, BDZ90DRAFT_231388, BDZ90DRAFT_230643, BDZ90DRAFT_217595, BDZ90DRAFT_248671
Mixed, incl. Choline catabolism, and alpha-L-arabinofuranosidase activity: BDZ90DRAFT_94498, BDZ90DRAFT_234792, BDZ90DRAFT_258905, BDZ90DRAFT_231911, BDZ90DRAFT_216808, BDZ90DRAFT_231954
Isoprenoid biosynthetic process: BDZ90DRAFT_41653, BDZ90DRAFT_232109, BDZ90DRAFT_46323, BDZ90DRAFT_231363, BDZ90DRAFT_231023, BDZ90DRAFT_258451, BDZ90DRAFT_251847, BDZ90DRAFT_258261, BDZ90DRAFT_245009, BDZ90DRAFT_248013, BDZ90DRAFT_229672
Polyprenyl synthetase, and Isopentenyl diphosphate metabolic process: BDZ90DRAFT_232109, BDZ90DRAFT_231023, BDZ90DRAFT_251847, BDZ90DRAFT_258261, BDZ90DRAFT_245009, BDZ90DRAFT_248013
Mixed, incl. Partial AB-hydrolase lipase domain, and Ras-associating domain: BDZ90DRAFT_276116, BDZ90DRAFT_232183, BDZ90DRAFT_231404, BDZ90DRAFT_259693, BDZ90DRAFT_139392, BDZ90DRAFT_266564
WNT ligand biogenesis and trafficking, and Inositol phosphoceramide synthase complex: BDZ90DRAFT_233648, BDZ90DRAFT_280359, BDZ90DRAFT_188755, BDZ90DRAFT_217653, BDZ90DRAFT_229110, BDZ90DRAFT_4129, BDZ90DRAFT_257558, BDZ90DRAFT_277501
Ubiquinol biosynthesis, and ABC1 atypical kinase-like domain: COQ5, BDZ90DRAFT_210668, BDZ90DRAFT_264847, BDZ90DRAFT_232569, BDZ90DRAFT_232394, BDZ90DRAFT_218446, BDZ90DRAFT_222171, COQ3, BDZ90DRAFT_280409, BDZ90DRAFT_277811, BDZ90DRAFT_113560, BDZ90DRAFT_215179, BDZ90DRAFT_276721, BDZ90DRAFT_229802, BDZ90DRAFT_229707, COQ7, BDZ90DRAFT_205351
Ubiquinone metabolic process, and ABC1 atypical kinase-like domain: COQ5, BDZ90DRAFT_264847, BDZ90DRAFT_232394, BDZ90DRAFT_218446, BDZ90DRAFT_222171, COQ3, BDZ90DRAFT_280409, BDZ90DRAFT_277811, BDZ90DRAFT_113560, BDZ90DRAFT_215179, COQ7, BDZ90DRAFT_205351
Ubiquinone biosynthesis, and Extrinsic component of mitochondrial inner membrane: COQ5, BDZ90DRAFT_222171, COQ3, BDZ90DRAFT_280409, BDZ90DRAFT_113560, COQ7
Sphingolipid metabolism, and Biotin metabolic process: BDZ90DRAFT_234333, BDZ90DRAFT_234150, BDZ90DRAFT_262434, BDZ90DRAFT_262193, BDZ90DRAFT_59117, BDZ90DRAFT_253822, BDZ90DRAFT_222766, BDZ90DRAFT_265421, BDZ90DRAFT_232496, BDZ90DRAFT_167033, BDZ90DRAFT_227397, BDZ90DRAFT_231987, BDZ90DRAFT_264264, BDZ90DRAFT_245980, BDZ90DRAFT_219304, BDZ90DRAFT_231849, BDZ90DRAFT_220408, BDZ90DRAFT_208924, BDZ90DRAFT_228998, BDZ90DRAFT_236943, BDZ90DRAFT_229119, BDZ90DRAFT_8214, BDZ90DRAFT_235857, BDZ90DRAFT_230737, BDZ90DRAFT_218119, BDZ90DRAFT_230575, BDZ90DRAFT_29388
Sphingolipid metabolism, and Biotin metabolic process: BDZ90DRAFT_234333, BDZ90DRAFT_234150, BDZ90DRAFT_262193, BDZ90DRAFT_59117, BDZ90DRAFT_222766, BDZ90DRAFT_167033, BDZ90DRAFT_231987, BDZ90DRAFT_264264, BDZ90DRAFT_245980, BDZ90DRAFT_219304, BDZ90DRAFT_231849, BDZ90DRAFT_220408, BDZ90DRAFT_208924, BDZ90DRAFT_228998, BDZ90DRAFT_236943, BDZ90DRAFT_8214, BDZ90DRAFT_235857, BDZ90DRAFT_230737, BDZ90DRAFT_218119, BDZ90DRAFT_230575, BDZ90DRAFT_29388
Sphingolipid metabolism: BDZ90DRAFT_234333, BDZ90DRAFT_262193, BDZ90DRAFT_222766, BDZ90DRAFT_167033, BDZ90DRAFT_231987, BDZ90DRAFT_245980, BDZ90DRAFT_220408, BDZ90DRAFT_208924, BDZ90DRAFT_235857, BDZ90DRAFT_230737, BDZ90DRAFT_218119, BDZ90DRAFT_29388
Ceramide biosynthetic process, and Calcium-mediated signaling: BDZ90DRAFT_234333, BDZ90DRAFT_167033, BDZ90DRAFT_245980, BDZ90DRAFT_208924, BDZ90DRAFT_235857, BDZ90DRAFT_230737, BDZ90DRAFT_29388
Mixed, incl. Glycosyl hydrolases family 43, and alpha-L-arabinofuranosidase activity: BDZ90DRAFT_48980, BDZ90DRAFT_64483, BDZ90DRAFT_262762, BDZ90DRAFT_227152, BDZ90DRAFT_232524, BDZ90DRAFT_231741, BDZ90DRAFT_257401
C-palmitoyltransferase activity, and Biotin metabolic process: BDZ90DRAFT_234150, BDZ90DRAFT_264264, BDZ90DRAFT_219304, BDZ90DRAFT_231849, BDZ90DRAFT_236943, BDZ90DRAFT_8214, BDZ90DRAFT_230575
Glucosylceramidase activity, and Beta-Galactosidase/glucuronidase domain superfamily: BDZ90DRAFT_262434, BDZ90DRAFT_253822, BDZ90DRAFT_265421, BDZ90DRAFT_232496, BDZ90DRAFT_227397, BDZ90DRAFT_229119
Mixed, incl. Heme metabolic process, and Sulfate assimilation: BDZ90DRAFT_234916, BDZ90DRAFT_247425, BDZ90DRAFT_235036, BDZ90DRAFT_256150, BDZ90DRAFT_224600, BDZ90DRAFT_80572, BDZ90DRAFT_205772, BDZ90DRAFT_234278, BDZ90DRAFT_243209, BDZ90DRAFT_223281, BDZ90DRAFT_223082, BDZ90DRAFT_262589, BDZ90DRAFT_68948, BDZ90DRAFT_233124, BDZ90DRAFT_233293, BDZ90DRAFT_233257, MET3, BDZ90DRAFT_234078, BDZ90DRAFT_232212, BDZ90DRAFT_251973, BDZ90DRAFT_252448, BDZ90DRAFT_232563, BDZ90DRAFT_231405, BDZ90DRAFT_233417, BDZ90DRAFT_245868, BDZ90DRAFT_252557, BDZ90DRAFT_139726, BDZ90DRAFT_231258, BDZ90DRAFT_206316, BDZ90DRAFT_231873, BDZ90DRAFT_231067, BDZ90DRAFT_278034, BDZ90DRAFT_228939, BDZ90DRAFT_229063, BDZ90DRAFT_230984, BDZ90DRAFT_229540, BDZ90DRAFT_20678, BDZ90DRAFT_277773, BDZ90DRAFT_229688, BDZ90DRAFT_257342, BDZ90DRAFT_257735
Mixed, incl. Sulfate assimilation, and Oxidoreductase activity, acting on NAD(P)H, heme protein as acceptor: BDZ90DRAFT_234916, BDZ90DRAFT_235036, BDZ90DRAFT_256150, BDZ90DRAFT_224600, BDZ90DRAFT_80572, BDZ90DRAFT_243209, BDZ90DRAFT_223281, BDZ90DRAFT_223082, BDZ90DRAFT_262589, BDZ90DRAFT_68948, BDZ90DRAFT_233124, BDZ90DRAFT_233257, MET3, BDZ90DRAFT_234078, BDZ90DRAFT_251973, BDZ90DRAFT_252448, BDZ90DRAFT_233417, BDZ90DRAFT_245868, BDZ90DRAFT_252557, BDZ90DRAFT_139726, BDZ90DRAFT_206316, BDZ90DRAFT_231873, BDZ90DRAFT_231067, BDZ90DRAFT_278034, BDZ90DRAFT_228939, BDZ90DRAFT_229063, BDZ90DRAFT_230984, BDZ90DRAFT_20678, BDZ90DRAFT_277773, BDZ90DRAFT_229688, BDZ90DRAFT_257342, BDZ90DRAFT_257735
Nitrogen metabolism, and O2/CO2 exchange in erythrocytes: BDZ90DRAFT_235036, BDZ90DRAFT_256150, BDZ90DRAFT_224600, BDZ90DRAFT_243209, BDZ90DRAFT_223281, BDZ90DRAFT_223082, BDZ90DRAFT_233124, BDZ90DRAFT_233257, BDZ90DRAFT_234078, BDZ90DRAFT_252448, BDZ90DRAFT_139726, BDZ90DRAFT_231873, BDZ90DRAFT_278034, BDZ90DRAFT_228939, BDZ90DRAFT_20678, BDZ90DRAFT_257342
Sucrase/ferredoxin-like, and Cytochrome b5, heme-binding site: BDZ90DRAFT_224600, BDZ90DRAFT_139726, BDZ90DRAFT_231873, BDZ90DRAFT_278034, BDZ90DRAFT_20678, BDZ90DRAFT_257342
Nitrate assimilation, and Low temperature requirement A: BDZ90DRAFT_243209, BDZ90DRAFT_223281, BDZ90DRAFT_223082, BDZ90DRAFT_234078, BDZ90DRAFT_252448
Mixed, incl. Sulfate assimilation, and Pyroptosis: BDZ90DRAFT_234916, BDZ90DRAFT_80572, BDZ90DRAFT_262589, BDZ90DRAFT_68948, MET3, BDZ90DRAFT_233417, BDZ90DRAFT_245868, BDZ90DRAFT_252557, BDZ90DRAFT_206316, BDZ90DRAFT_229063, BDZ90DRAFT_230984, BDZ90DRAFT_229688
Mixed, incl. Sulfite reductase activity, and Pyroptosis: BDZ90DRAFT_80572, BDZ90DRAFT_233417, BDZ90DRAFT_245868, BDZ90DRAFT_252557, BDZ90DRAFT_206316, BDZ90DRAFT_230984
Putative NAD(P)-binding, and Protoporphyrinogen IX metabolic process: BDZ90DRAFT_205772, BDZ90DRAFT_233293, BDZ90DRAFT_232212, BDZ90DRAFT_232563, BDZ90DRAFT_231258
Iron-sulfur cluster assembly, and Sulfur relay system: BDZ90DRAFT_234364, BDZ90DRAFT_234749, BDZ90DRAFT_209078, BDZ90DRAFT_67045, BDZ90DRAFT_209246, BDZ90DRAFT_234359, BDZ90DRAFT_261806, BDZ90DRAFT_261805, NBP35, CIA1, BDZ90DRAFT_103339, BDZ90DRAFT_280289, URM1, BDZ90DRAFT_221366, BDZ90DRAFT_233629, BDZ90DRAFT_255244, CFD1, BDZ90DRAFT_222898, BDZ90DRAFT_169209, BDZ90DRAFT_265267, BDZ90DRAFT_231273, BDZ90DRAFT_232797, BDZ90DRAFT_136228, BDZ90DRAFT_226319, BDZ90DRAFT_231108, BDZ90DRAFT_231129, BDZ90DRAFT_217946, BDZ90DRAFT_232141, BDZ90DRAFT_216141, DRE2, BDZ90DRAFT_229513, BDZ90DRAFT_218207, BDZ90DRAFT_230252, BDZ90DRAFT_272911
Iron-sulfur cluster assembly, and BolA protein: BDZ90DRAFT_234364, BDZ90DRAFT_234749, BDZ90DRAFT_209078, BDZ90DRAFT_67045, BDZ90DRAFT_209246, NBP35, CIA1, BDZ90DRAFT_280289, BDZ90DRAFT_221366, BDZ90DRAFT_233629, BDZ90DRAFT_255244, CFD1, BDZ90DRAFT_169209, BDZ90DRAFT_231273, BDZ90DRAFT_232797, BDZ90DRAFT_226319, BDZ90DRAFT_231108, BDZ90DRAFT_231129, BDZ90DRAFT_217946, BDZ90DRAFT_232141, BDZ90DRAFT_216141, DRE2, BDZ90DRAFT_229513, BDZ90DRAFT_218207
Mitochondrial iron-sulfur cluster biogenesis, and BolA protein: BDZ90DRAFT_234749, BDZ90DRAFT_209078, BDZ90DRAFT_67045, BDZ90DRAFT_209246, BDZ90DRAFT_233629, BDZ90DRAFT_169209, BDZ90DRAFT_231273, BDZ90DRAFT_226319, BDZ90DRAFT_231129, BDZ90DRAFT_217946, BDZ90DRAFT_232141, BDZ90DRAFT_216141, BDZ90DRAFT_229513, BDZ90DRAFT_218207
Mitochondrial iron-sulfur cluster biogenesis, and Ergothioneine metabolic process: BDZ90DRAFT_234749, BDZ90DRAFT_67045, BDZ90DRAFT_209246, BDZ90DRAFT_226319, BDZ90DRAFT_232141, BDZ90DRAFT_229513, BDZ90DRAFT_218207
BolA protein, and Glutaredoxin, PICOT-like: BDZ90DRAFT_233629, BDZ90DRAFT_169209, BDZ90DRAFT_231273, BDZ90DRAFT_217946, BDZ90DRAFT_216141
